Pathway: Peptidoglycan biosynthesis - Dialister hominis
KEGG pathway dho00550
Organism: Dialister hominis (Prokaryotes > Bacteria > other Bacillota > Dialister)
Projected from a reference pathway through KEGG orthologs, so not all of it need apply to this organism.
Class: Metabolism > Glycan biosynthesis and metabolism

Peptidoglycan is a macromolecule made of long aminosugar strands cross-linked by short peptides. It forms the cell wall in bacteria surrounding the cytoplasmic membrane. The glycan strands are typically comprised of repeating N-acetylglucosamine (GlcNAc) and N-acetylmuramic acid (MurNAc) disaccharides. Each MurNAc is linked to a peptide of three to five amino acid residues. Disaccharide subunits are first assembled on the cytoplasmic side of the bacterial membrane on a polyisoprenoid anchor (lipid I and II). Polymerization of disaccharide subunits by transglycosylases and cross-linking of glycan strands by transpeptidases occur on the other side of the membrane. Bacterial cell wall biosynthesis inhibitors form a major class of antibiotics.

Reactions:
* UDP-N-acetyl-alpha-D-glucosamine => UDP-N-acetyl-3-(1-carboxyvinyl)-D-glucosamine. Phosphoenolpyruvate + UDP-N-acetyl-alpha-D-glucosamine <=> UDP-N-acetyl-3-(1-carboxyvinyl)-D-glucosamine + Orthophosphate (R00660, EC 2.5.1.7). Catalysed by UDP-N-acetylglucosamine 1-carboxyvinyltransferase: murA (Dia5BBH33_10400).
* UDP-N-acetyl-3-(1-carboxyvinyl)-D-glucosamine => UDP-N-acetylmuramate. UDP-N-acetylmuramate + NAD+ <=> UDP-N-acetyl-3-(1-carboxyvinyl)-D-glucosamine + NADH + H+ (R03191, EC 1.3.1.98). Catalysed by UDP-N-acetylmuramate dehydrogenase: murB_1 (Dia5BBH33_02760), murB_2 (Dia5BBH33_06490).
* UDP-N-acetylmuramate => UDP-N-acetylmuramoyl-L-alanine. ATP + UDP-N-acetylmuramate + L-Alanine <=> ADP + Orthophosphate + UDP-N-acetylmuramoyl-L-alanine (R03193, EC 6.3.2.8). Catalysed by UDP-N-acetylmuramate--alanine ligase: murC (Dia5BBH33_09780).
* UDP-N-acetylmuramoyl-L-alanine => UDP-N-acetylmuramoyl-L-alanyl-D-glutamate. ATP + UDP-N-acetylmuramoyl-L-alanine + D-Glutamate <=> ADP + Orthophosphate + UDP-N-acetylmuramoyl-L-alanyl-D-glutamate (R02783, EC 6.3.2.9). Catalysed by UDP-N-acetylmuramoylalanine--D-glutamate ligase: murD (Dia5BBH33_09800).
* UDP-N-acetylmuramoyl-L-alanyl-gamma-D-glutamyl-L-lysine + D-Alanyl-D-alanine => UDPMurNAc(oyl-L-Ala-D-gamma-Glu-L-Lys-D-Ala-D-Ala). ATP + UDP-N-acetylmuramoyl-L-alanyl-gamma-D-glutamyl-L-lysine + D-Alanyl-D-alanine <=> ADP + Orthophosphate + UDPMurNAc(oyl-L-Ala-D-gamma-Glu-L-Lys-D-Ala-D-Ala) (R04573, EC 6.3.2.10). Catalysed by UDP-N-acetylmuramoyl-tripeptide--D-alanyl-D-alanine ligase: murF (Dia5BBH33_09820).
* UDPMurNAc(oyl-L-Ala-D-gamma-Glu-L-Lys-D-Ala-D-Ala) + di-trans,poly-cis-Undecaprenyl phosphate => MurAc(oyl-L-Ala-D-gamma-Glu-L-Lys-D-Ala-D-Ala)-diphospho-undecaprenol. UDPMurNAc(oyl-L-Ala-D-gamma-Glu-L-Lys-D-Ala-D-Ala) + di-trans,poly-cis-Undecaprenyl phosphate <=> UMP + MurAc(oyl-L-Ala-D-gamma-Glu-L-Lys-D-Ala-D-Ala)-diphospho-undecaprenol (R05629, EC 2.7.8.13). Catalysed by phospho-N-acetylmuramoyl-pentapeptide-transferase: mraY (Dia5BBH33_09810).
* MurAc(oyl-L-Ala-D-gamma-Glu-L-Lys-D-Ala-D-Ala)-diphospho-undecaprenol => Undecaprenyl-diphospho-N-acetylmuramoyl-(N-acetylglucosamine)-L-alanyl-gamma-D-glutamyl-L-lysyl-D-alanyl-D-alanine. MurAc(oyl-L-Ala-D-gamma-Glu-L-Lys-D-Ala-D-Ala)-diphospho-undecaprenol + UDP-N-acetyl-alpha-D-glucosamine <=> Undecaprenyl-diphospho-N-acetylmuramoyl-(N-acetylglucosamine)-L-alanyl-gamma-D-glutamyl-L-lysyl-D-alanyl-D-alanine + UDP (R05662, EC 2.4.1.227). Catalysed by UDP-N-acetylglucosamine--N-acetylmuramyl-(pentapeptide) pyrophosphoryl-undecaprenol N-acetylglucosamine transferase: Dia5BBH33_09790.
* UDP-N-acetylmuramoyl-L-alanyl-D-glutamate => UDP-N-acetylmuramoyl-L-alanyl-gamma-D-glutamyl-meso-2,6-diaminopimelate. ATP + UDP-N-acetylmuramoyl-L-alanyl-D-glutamate + meso-2,6-Diaminoheptanedioate <=> ADP + Orthophosphate + UDP-N-acetylmuramoyl-L-alanyl-gamma-D-glutamyl-meso-2,6-diaminopimelate (R02788, EC 6.3.2.13). Catalysed by UDP-N-acetylmuramoyl-L-alanyl-D-glutamate--2,6-diaminopimelate ligase: murE (Dia5BBH33_09830).
* UDP-N-acetylmuramoyl-L-alanyl-gamma-D-glutamyl-meso-2,6-diaminopimelate + D-Alanyl-D-alanine => UDP-N-acetylmuramoyl-L-alanyl-D-glutamyl-6-carboxy-L-lysyl-D-alanyl-D-alanine. ATP + UDP-N-acetylmuramoyl-L-alanyl-gamma-D-glutamyl-meso-2,6-diaminopimelate + D-Alanyl-D-alanine <=> ADP + Orthophosphate + UDP-N-acetylmuramoyl-L-alanyl-D-glutamyl-6-carboxy-L-lysyl-D-alanyl-D-alanine (R04617, EC 6.3.2.10). Catalysed by UDP-N-acetylmuramoyl-tripeptide--D-alanyl-D-alanine ligase: murF.
* UDP-N-acetylmuramoyl-L-alanyl-D-glutamyl-6-carboxy-L-lysyl-D-alanyl-D-alanine + di-trans,poly-cis-Undecaprenyl phosphate => Undecaprenyl-diphospho-N-acetylmuramoyl-L-alanyl-D-glutamyl-meso-2,6-diaminopimeloyl-D-alanyl-D-alanine. UDP-N-acetylmuramoyl-L-alanyl-D-glutamyl-6-carboxy-L-lysyl-D-alanyl-D-alanine + di-trans,poly-cis-Undecaprenyl phosphate <=> UMP + Undecaprenyl-diphospho-N-acetylmuramoyl-L-alanyl-D-glutamyl-meso-2,6-diaminopimeloyl-D-alanyl-D-alanine (R05630, EC 2.7.8.13). Catalysed by phospho-N-acetylmuramoyl-pentapeptide-transferase: mraY.
* Undecaprenyl-diphospho-N-acetylmuramoyl-L-alanyl-D-glutamyl-meso-2,6-diaminopimeloyl-D-alanyl-D-alanine => Undecaprenyl-diphospho-N-acetylmuramoyl-(N-acetylglucosamine)-L-alanyl-D-glutamyl-meso-2,6-diaminopimeloyl-D-alanyl-D-alanine. Undecaprenyl-diphospho-N-acetylmuramoyl-L-alanyl-D-glutamyl-meso-2,6-diaminopimeloyl-D-alanyl-D-alanine + UDP-N-acetyl-alpha-D-glucosamine <=> Undecaprenyl-diphospho-N-acetylmuramoyl-(N-acetylglucosamine)-L-alanyl-D-glutamyl-meso-2,6-diaminopimeloyl-D-alanyl-D-alanine + UDP (R05032, EC 2.4.1.227). Catalysed by UDP-N-acetylglucosamine--N-acetylmuramyl-(pentapeptide) pyrophosphoryl-undecaprenol N-acetylglucosamine transferase: Dia5BBH33_09790.
* UDP-N-acetyl-3-(1-carboxyvinyl)-D-glucosamine => UDP-N-acetylmuramate. UDP-N-acetylmuramate + NADP+ <=> UDP-N-acetyl-3-(1-carboxyvinyl)-D-glucosamine + NADPH + H+ (R03192, EC 1.3.1.98). Catalysed by UDP-N-acetylmuramate dehydrogenase: murB_1, murB_2.
* D-Alanine <=> D-Alanyl-D-alanine. ATP + 2 D-Alanine <=> ADP + Orthophosphate + D-Alanyl-D-alanine (R01150, EC 6.3.2.4). Catalysed by D-alanine-D-alanine ligase: ddl (Dia5BBH33_09770).
* trans,trans-Farnesyl diphosphate => di-trans,poly-cis-Undecaprenyl diphosphate. trans,trans-Farnesyl diphosphate + 8 Isopentenyl diphosphate <=> di-trans,poly-cis-Undecaprenyl diphosphate + 8 Diphosphate (R06447, EC 2.5.1.31). Catalysed by undecaprenyl diphosphate synthase: uppS (Dia5BBH33_10610).
* di-trans,poly-cis-Undecaprenyl diphosphate => di-trans,poly-cis-Undecaprenyl phosphate. di-trans,poly-cis-Undecaprenyl diphosphate + H2O <=> di-trans,poly-cis-Undecaprenyl phosphate + Orthophosphate (R05627, EC 3.6.1.27). Catalysed by undecaprenyl-diphosphatase: uppP (Dia5BBH33_10130).

Other genes on the map:
* Dia5BBH33_15910: hypothetical protein [K05366; EC 2.4.99.28, 3.4.16.4]
* Dia5BBH33_21100: penicillin-binding protein [K05366; EC 2.4.99.28, 3.4.16.4]
* Dia5BBH33_05060: stage V sporulation protein E [K03588; EC 2.4.99.28]
* Dia5BBH33_07780: rod shape-determining protein RodA [K05837; EC 2.4.99.28]
* mrdA (Dia5BBH33_07760): penicillin-binding protein 2 [K05515; EC 3.4.16.4]
* Dia5BBH33_12470: stage V sporulation protein
* (sporulation-specific: penicillin-binding protein)
* Dia5BBH33_01190: hypothetical protein [K07258; EC 3.4.16.4]
* Dia5BBH33_13170: hypothetical protein [K07258; EC 3.4.16.4]
